Phenylalanine, tyrosine and tryptophan biosynthesis - Salicibibacter cibi
KEGG pathway scib00400
Organism: Salicibibacter cibi (Prokaryotes > Bacteria > Bacilli > Salicibibacter)
Genes are placed on KEGG's reference pathway by orthology. The organism may not use every step.
Class: Metabolism > Amino acid metabolism

[Shikimate pathway, phosphoenolpyruvate + erythrose-4P => chorismate (module M00022, complete in this genome)]
1) Phosphoenolpyruvate + D-Erythrose 4-phosphate => 2-Dehydro-3-deoxy-D-arabino-heptonate 7-phosphate. Phosphoenolpyruvate + D-Erythrose 4-phosphate + H2O <=> 2-Dehydro-3-deoxy-D-arabino-heptonate 7-phosphate + Orthophosphate (R01826, EC 2.5.1.54). Catalysed by 3-deoxy-7-phosphoheptulonate synthase / chorismate mutase: HUG20_15580.
2) 2-Dehydro-3-deoxy-D-arabino-heptonate 7-phosphate => 3-Dehydroquinate. 2-Dehydro-3-deoxy-D-arabino-heptonate 7-phosphate <=> 3-Dehydroquinate + Orthophosphate (R03083, EC 4.2.3.4). Catalysed by 3-dehydroquinate synthase: HUG20_08185.
3) 3-Dehydroquinate <=> 3-Dehydroshikimate. 3-Dehydroquinate <=> 3-Dehydroshikimate + H2O (R03084, EC 4.2.1.10). Catalysed by 3-dehydroquinate dehydratase I: aroD (HUG20_18550).
4) 3-Dehydroshikimate <=> Shikimate. Shikimate + NADP+ <=> 3-Dehydroshikimate + NADPH + H+ (R02413, EC 1.1.1.25). Catalysed by shikimate dehydrogenase: aroE (HUG20_07020).
5) Shikimate => Shikimate 3-phosphate. ATP + Shikimate <=> ADP + Shikimate 3-phosphate (R02412, EC 2.7.1.71). Catalysed by shikimate kinase: HUG20_18555.
6) Shikimate 3-phosphate <=> 5-O-(1-Carboxyvinyl)-3-phosphoshikimate. Phosphoenolpyruvate + Shikimate 3-phosphate <=> Orthophosphate + 5-O-(1-Carboxyvinyl)-3-phosphoshikimate (R03460, EC 2.5.1.19). Catalysed by 3-phosphoshikimate 1-carboxyvinyltransferase: aroA (HUG20_08235).
7) 5-O-(1-Carboxyvinyl)-3-phosphoshikimate => Chorismate. 5-O-(1-Carboxyvinyl)-3-phosphoshikimate <=> Chorismate + Orthophosphate (R01714, EC 4.2.3.5). Catalysed by chorismate synthase: aroC (HUG20_08180).

[Tryptophan biosynthesis, chorismate => tryptophan (module M00023, partly present)]
1) Chorismate => Anthranilate. Chorismate + Ammonia <=> Anthranilate + Pyruvate + H2O (R00985, EC 4.1.3.27). Catalysed by anthranilate synthase component I: HUG20_08195. Alternatively: Chorismate + L-Glutamine <=> Anthranilate + Pyruvate + L-Glutamate (R00986, EC 4.1.3.27). Catalysed by anthranilate synthase component I: HUG20_08195.
2) Anthranilate <=> N-(5-Phospho-D-ribosyl)anthranilate. N-(5-Phospho-D-ribosyl)anthranilate + Diphosphate <=> Anthranilate + 5-Phospho-alpha-D-ribose 1-diphosphate (R01073, EC 2.4.2.18). Catalysed by anthranilate phosphoribosyltransferase: trpD (HUG20_08200).
3) N-(5-Phospho-D-ribosyl)anthranilate <=> 1-(2-Carboxyphenylamino)-1-deoxy-D-ribulose 5-phosphate (R03509, EC 5.3.1.24). Catalysed by phosphoribosylanthranilate isomerase: HUG20_08210.
4) 1-(2-Carboxyphenylamino)-1-deoxy-D-ribulose 5-phosphate <=> Indoleglycerol phosphate. 1-(2-Carboxyphenylamino)-1-deoxy-D-ribulose 5-phosphate <=> Indoleglycerol phosphate + CO2 + H2O (R03508, EC 4.1.1.48). Catalysed by indole-3-glycerol phosphate synthase: trpC (HUG20_08205).
5) Indoleglycerol phosphate <=> L-Tryptophan. L-Serine + Indoleglycerol phosphate <=> L-Tryptophan + D-Glyceraldehyde 3-phosphate + H2O (R02722, EC 4.2.1.20). Catalysed by tryptophan synthase alpha chain: HUG20_08220; tryptophan synthase beta chain: trpB (HUG20_08215).

[Phenylalanine biosynthesis, chorismate => phenylpyruvate => phenylalanine (module M00024, partly present)]
1) Chorismate <=> Prephenate (R01715, EC 5.4.99.5). Catalysed by chorismate mutase: aroH (HUG20_08190); chorismate mutase: HUG20_06430; 3-deoxy-7-phosphoheptulonate synthase / chorismate mutase: HUG20_15580.
2) Prephenate => Phenylpyruvate. Prephenate <=> Phenylpyruvate + H2O + CO2 (R01373, EC 4.2.1.51). Catalysed by prephenate dehydratase: pheA (HUG20_06435).
3) Phenylpyruvate <=> L-Phenylalanine. L-Phenylalanine + 2-Oxoglutarate <=> Phenylpyruvate + L-Glutamate (R00694, EC 2.6.1.1, 2.6.1.9). Catalysed by aspartate aminotransferase: HUG20_08340; histidinol-phosphate aminotransferase: HUG20_08225.

[Tyrosine biosynthesis, chorismate => HPP => tyrosine (module M00025, partly present)]
1) Chorismate <=> Prephenate. Reaction R01715 (aroH, HUG20_06430, HUG20_15580), as in step 1 of module M00024.
2) Prephenate <=> 3-(4-Hydroxyphenyl)pyruvate. Prephenate + NAD+ <=> 3-(4-Hydroxyphenyl)pyruvate + CO2 + NADH + H+ (R01728, EC 1.3.1.12). Catalysed by prephenate dehydrogenase: HUG20_08230.
3) 3-(4-Hydroxyphenyl)pyruvate <=> L-Tyrosine. L-Tyrosine + 2-Oxoglutarate <=> 3-(4-Hydroxyphenyl)pyruvate + L-Glutamate (R00734, EC 2.6.1.1, 2.6.1.9). Catalysed by aspartate aminotransferase: HUG20_08340; histidinol-phosphate aminotransferase: HUG20_08225.

[Further reactions]
  L-Arogenate => L-Phenylalanine. L-Arogenate <=> L-Phenylalanine + H2O + CO2 (R00691, EC 4.2.1.51). Catalysed by prephenate dehydratase: pheA.
  Indoleglycerol phosphate <=> Indole. Indoleglycerol phosphate <=> Indole + D-Glyceraldehyde 3-phosphate (R02340, EC 4.2.1.20). Catalysed by tryptophan synthase alpha chain: HUG20_08220; tryptophan synthase beta chain: trpB.
  Indole => L-Tryptophan. L-Serine + Indole <=> L-Tryptophan + H2O (R00674, EC 4.2.1.20). Catalysed by tryptophan synthase alpha chain: HUG20_08220; tryptophan synthase beta chain: trpB.

[Modules complete in this genome]
  Shikimate pathway, phosphoenolpyruvate + erythrose-4P => chorismate (M00022)
